EMBL GEMs Thermoflexus hugenholtzii JAD2: Reactions with no subsystem
Organism: Thermoflexus hugenholtzii JAD2
20 reactions and 15 genes.

1. L-alanine dehydrogenase, EC 1.4.1.1
   H+ + NADH + Ammonium + Pyruvate -> L-Alanine + H2O + NAD+  (cytosol)
   Genes: ald

2. Biomass reaction
   0.000215957 10-Formyltetrahydrofolate + 0.497466 L-Alanine + 0.000215957 S-Adenosyl-L-methionine + 0.286451 L-Arginine + 0.233442 L-Asparagine + 0.233442 L-Aspartate + 52.4155 ATP + 0.00504062 Calcium + 0.00504062 Chloride + 0.000557809 CoA + 9.68419e-05 Co2+ + 0.129292 CTP + 0.000686609 Cu2+ + 0.0886878 L-Cysteine + 0.0253397 DATP + 0.0261638 DCTP + 0.0261638 DGTP + 0.0253397 DTTP + 0.000215957 FAD + 0.00650293 Fe2+ + 0.00756142 Fe3+ + 0.254849 L-Glutamine + 0.254849 L-Glutamate + 0.59329 Glycine + 0.208303 GTP + 47.0666 H2O + 0.0917461 L-Histidine + 0.281354 L-Isoleucine + 0.189029 Potassium + 0.436303 L-Leucine + 0.332324 L-Lysine + 0.148832 L-Methionine + 0.00840103 Magnesium + 0.000215957 5,10-Methylenetetrahydrofolate + 0.000669178 Mn2+ + 9.68419e-05 Menaquinol 8 + 0.00177318 NAD+ + 0.000432883 NADP+ + 0.179414 L-Phenylalanine + 0.214074 L-Proline + 0.000215957 Pyridoxal 5'-phosphate + 0.000215957 Riboflavin + 0.208977 L-Serine + 0.004201 Sulfate + 0.000215957 5,6,7,8-Tetrahydrofolate + 0.000215957 Thiamine diphosphate + 0.245675 L-Threonine + 0.0550478 L-Tryptophan + 0.133541 L-Tyrosine + 0.0968419 Undecaprenyl-diphospho-N-acetylmuramoyl-(N-acetylglucosamine)-L-ala-D-glu-meso-2,6-diaminopimeloyl-D-ala-D-ala + 0.139553 UTP + 0.409798 L-Valine + 0.000330231 Zinc -> 52.2462 ADP + 52.2462 H+ + 52.242 Phosphate + 0.749462 Diphosphate  (cytosol)

3. Alcohol dehydrogenase (butanol) NADP depnedent, EC 1.1.1, 1.1.1.-, 1.1.1.1
   NADP+ + Butanol -> Butanal + H+ + NADPH  (cytosol)
   Genes: CFB18_RS12425

4. 4 carboxymuconolactone decarboxylase, EC 4.1.1.44
   4-Carboxymuconolactone -> CO2 + H+ + 5-Oxo-4,5-dihydrofuran-2-acetate  (cytosol)

5. Cysteine transaminase irreversible, EC 2.6.1.3
   L-Glutamate + Mercaptopyruvate -> 2-Oxoglutarate + L-Cysteine  (cytosol)

6. SCYSSL
   2 Reduced glutathione + S-Sulfo-L-cysteine <-> L-Cysteine + Oxidized glutathione + H+ + Sulfite  (cytosol)

7. 3 hydroxyacyl CoA dehydratase  3 hydroxydodecanoyl CoA
   (S)-3-Hydroxydodecanoyl-CoA <-> H2O + Trans Dodec 2 enoyl CoA  (cytosol)
   Genes: CFB18_RS05255

8. Glutaredoxin reductase, EC 1.8.4.2
   Glutaredoxin (oxidized) + 2 Reduced glutathione -> Glutaredoxin (reduced) + Oxidized glutathione  (cytosol)
   Genes: CFB18_RS09160

9. 3 hydroxyacyl CoA dehydrogenase  acetoacetyl CoA
   Acetoacetyl-CoA + H+ + NADH <-> NAD+ + S 3 Hydroxybutyryl CoA  (cytosol)
   Genes: CFB18_RS06240 or CFB18_RS09235

10. 3 hydroxyacyl CoA dehydratase  3 hydroxybutanoyl CoA
   S 3 Hydroxybutyryl CoA <-> Crotonoyl-CoA + H2O  (cytosol)
   Genes: CFB18_RS05255

11. Hydroxymethylglutaryl CoA synthase (ir), EC 2.3.3.10
   Acetoacetyl-CoA + Acetyl-CoA + H2O -> CoA + H+ + Hydroxymethylglutaryl CoA  (cytosol)
   Genes: CFB18_RS03735

12. Hydroxymethylglutaryl CoA reductase (ir), EC 1.1.1.34
   2 H+ + 2 NADPH + Hydroxymethylglutaryl CoA -> CoA + 2 NADP+ + R Mevalonate  (cytosol)
   Genes: CFB18_RS03745

13. IMP cyclohydrolase, EC 3.5.4.10
   5-Formamido-1-(5-phospho-D-ribosyl)imidazole-4-carboxamide -> H2O + IMP  (cytosol)
   Genes: WP_088570890.1

14. Acetohydroxy acid isomeroreductase, EC 1.1.1.86
   (S)-2-Acetolactate + H+ + NADPH -> (R)-2,3-Dihydroxy-3-methylbutanoate + NADP+  (cytosol)
   Genes: ilvC

15. Methylmalonate semialdehyde dehydrogenase
   CoA + NAD+ + 2R 2 Methyl 3 oxopropanoate -> CO2 + NADH + Propanoyl-CoA  (cytosol)
   Genes: CFB18_RS02340

16. Nicotinate phosphoribosyltransferase
   Nicotinate D-ribonucleotide + Diphosphate <-> H+ + Nicotinate + 5-Phospho-alpha-D-ribose 1-diphosphate  (cytosol)

17. Phosphoglycerate kinase
   3-Phospho-D-glyceroyl phosphate + ADP <-> 3-Phospho-D-glycerate + ATP  (cytosol)
   Genes: CFB18_RS10725

18. Succinyldiaminopimelate transaminase, EC 2.6.1.17
   L-Glutamate + N-Succinyl-2-L-amino-6-oxoheptanedioate -> 2-Oxoglutarate + N-Succinyl-LL-2,6-diaminoheptanedioate  (cytosol)
   Genes: CFB18_RS12485

19. Acetaldehyde:ferredoxin oxidoreductase
   Acetaldehyde + H2O + Ferredoxin (oxidized form 4:2) -> Acetate + 3 H+ + Ferredoxin (reduced form 4:2)  (cytosol)
   Genes: CFB18_RS06290

20. Ferredoxin : nadp reductase
   H+ + NADH + 2 NADP+ + Ferredoxin (reduced form 4:2) -> NAD+ + 2 NADPH + Ferredoxin (oxidized form 4:2)  (cytosol)
   Genes: WP_088572419.1

Genes: ald, CFB18_RS12425, CFB18_RS06290, CFB18_RS05255, WP_088572419.1, CFB18_RS09160, CFB18_RS06240, CFB18_RS09235, CFB18_RS03745, CFB18_RS03735, WP_088570890.1, ilvC, CFB18_RS02340, CFB18_RS10725, CFB18_RS12485